Citrate Lyase Activation (PW506657)

Organism: Escherichia coli str. K-12 substr. MG1655
Category: Metabolic
Propagated by homology from PW002075

Compounds and other labels in the diagram
2'-(5-Triphosphoribosyl)-3'-dephospho-CoA; 4'-phosphopantetheine; [a holo citrate lyase acyl-carrier protein];  [an apo citrate-lyase acyl-carrier protein]; Acetic acid; Adenine; Adenosine monophosphate; Adenosine triphosphate; an acetyl-[holo citrate lyase acyl-carrier protein]; Dephospho-CoA; Hydrogen Ion; Pyrophosphate; S-acetyl phosphopantetheine; Water

Description
The citrate lyase activation starts with a 3-dephospho-CoA reacting with ATP and a hydrogen ion through a triphosphoribosyl-dephospho-CoA synthase resulting in a adenine and a 2'-(5'-triphospho-alpha-D-ribosyl)-3'-dephospho-CoA. The latter compound in turn reacts with with a citrate lyase acyl-carrier protein through a apo-citrate lyase phosphoribosyl-dephospho-CoA transferase resulting in the release of a pyrophosphate and a hydrogen ion and a holo citrate lyase acyl-carrier protein.This protein complex can either react with a hydrogen ion and a acetate resulting in the release of a water and an acetyl-holo citrate lyase acyl-carrier protein. The holo acyl-carrier protein creacts with an ATP and an acetate through a citrate lyase synthase resulting in the release of an AMP, a pyrophosphate and an acetyl-holo citrate lyase acyl-ccarrier protein. The holo citrate lyase acyl-carrier protein can also interact with an S-acetyl phosphopantethiene resulting in the release of a 4-phosphopantethiene and an acetyl-holo citrate lyase acyl-carrier protein.